Organism: Eutrema salsugineum
Source: EsalsugineumCyc enzyme list, placed on PMN pathways by enzyme name (computationally predicted pathway/genome database)

Reaction steps:
1. a 1,2-diacyl-sn-glycerol 3-diphosphate + H2O => a phosphatidate + phosphate + H+ (EC 3.6.1.75)
   enzyme: diacylglycerol pyrophosphate phosphatase, encoded by THHALV10000962M.G, THHALV10021929M.G, THHALV10008246M.G
   follows step 5
2. a 1-phosphatidyl-1D-myo-inositol 4,5-bisphosphate + H2O => a 1,2-diacyl-sn-glycerol + D-myo-inositol (1,4,5)-trisphosphate + H+ (EC 3.1.4.11)
   enzyme: 1-phosphatidylinositol-4,5-bisphosphate phosphodiesterase, encoded by THHALV10009757M.G, THHALV10013134M.G, THHALV10013042M.G, THHALV10024782M.G, THHALV10013061M.G, THHALV10020359M.G, THHALV10025285M.G, THHALV10016400M.G, THHALV10010260M.G, THHALV10010330M.G
3. ATP + a 1,2-diacyl-sn-glycerol => H+ + a phosphatidate + ADP (EC 2.7.1.107)
   enzyme: diacylglycerol kinase, encoded by THHALV10022666M.G, THHALV10017531M.G, THHALV10012787M.G, THHALV10013375M.G, THHALV10008443M.G, THHALV10003726M.G, THHALV10025025M.G, THHALV10027135M.G, THHALV10001507M.G, THHALV10001971M.G, THHALV10017859M.G, THHALV10017725M.G
4. a phosphatidylcholine + H2O => a phosphatidate + choline + H+ (EC 3.1.4.4)
   enzyme: phosphatidylcholine cholineesterase, encoded by THHALV10020083M.G, THHALV10019948M.G, THHALV10006647M.G, THHALV10029240M.G, THHALV10028422M.G, THHALV10028438M.G, THHALV10019963M.G, THHALV10024382M.G, THHALV10003665M.G, THHALV10003659M.G, THHALV10011259M.G, THHALV10011246M.G, THHALV10004366M.G
5. a phosphatidate + ATP <=> a 1,2-diacyl-sn-glycerol 3-diphosphate + ADP (EC 2.7.4)
   no enzyme is linked to this step in the database
   follows step 1, 3

Genes (38): THHALV10000962M.G, THHALV10021929M.G, THHALV10008246M.G, THHALV10009757M.G, THHALV10013134M.G, THHALV10013042M.G, THHALV10024782M.G, THHALV10013061M.G, THHALV10020359M.G, THHALV10025285M.G, THHALV10016400M.G, THHALV10010260M.G, THHALV10010330M.G, THHALV10022666M.G, THHALV10017531M.G, THHALV10012787M.G, THHALV10013375M.G, THHALV10008443M.G, THHALV10003726M.G, THHALV10025025M.G, THHALV10027135M.G, THHALV10001507M.G, THHALV10001971M.G, THHALV10017859M.G, THHALV10017725M.G, THHALV10020083M.G, THHALV10019948M.G, THHALV10006647M.G, THHALV10029240M.G, THHALV10028422M.G, THHALV10028438M.G, THHALV10019963M.G, THHALV10024382M.G, THHALV10003665M.G, THHALV10003659M.G, THHALV10011259M.G, THHALV10011246M.G, THHALV10004366M.G

Pathway name: phosphatidate metabolism, as a signaling molecule

Identifier: PWY-7039
Synonyms: PA metabolism
Pathway class: Phospholipid Biosynthesis
Evidence in the reference record: computational

Summary (from the reference record of this pathway):
Phosphatidate (PA) is an intermediate in structural lipid biosynthesis (see phospholipid biosynthesis II and triacylglycerol biosynthesis). PA has also emerged as an important second messenger in plants as it was known for animals. In plants, PA is rapidly and transiently generated in response to a number of biotic (pathogens) and abiotic (such as cold and salt stress) stimulates (reviewed in [PMID 16023886]). Using a so-called differential labeling method, it was shown that there are two pathways, the phospholipase C and diacylglycerol kinase pathway (PLC pathway), and the phospholipase D pathway (PLD pathway), that generate PA as a signaling molecule in response to environmental signals (reviewed in [PMID 19394438]). In the PLC pathway, phosphatidylinositol-4,5-bisphosphate, derived from phosphatidylinositol, is converted to diacylglycerol which is rapidly phosphorylated to PA. In the PLD pathway, PA is directly formed from structural lipid phosphatidylcholine. The two pathways are differentially activated in response to different stimulates [PMID 16023886]. Once formed, PA can be further converted to diacylglycerol pyrophosphate (DGPP) by PA kinase (reviewed in [PMID 16469533]). This is a possible mechanism in PA attenuation. Interestingly, mammals do not seem to have PA kinase activity.
